Organism: Beta vulgaris
Source: MapMan bin assignment (PLAZA 5.0)

Genes assigned to this bin (1):
- EL10Ac6g14984

MapMan bin: Chromatin organisation > post-translational histone modification > histone acetylation > NuA4 histone acetyltransferase complex > TINTIN module > component EAF7
Identifier: 12.3.1.1.3.1
Parent bin: Chromatin organisation > post-translational histone modification > histone acetylation > NuA4 histone acetyltransferase complex > TINTIN module
